Galactose metabolism in Evansella caseinilytica

Class: Carbohydrate metabolism. Proteins placed by automatic annotation (unreviewed entries).

Member: galactokinase (EC 2.7.1.6). Genes: galK (SAMN05421736_106145, A0A1H3QGV5)
  alpha-D-galactose + ATP = alpha-D-galactose 1-phosphate + ADP + H(+) [RHEA:13553]
Member: UDP-glucose--hexose-1-phosphate uridylyltransferase (EC 2.7.7.12). Genes: galT (SAMN05421736_106147, A0A1H3QFS0)
  alpha-D-galactose 1-phosphate + UDP-alpha-D-glucose = alpha-D-glucose 1-phosphate + UDP-alpha-D-galactose [RHEA:13989]
Member: UDP-glucose 4-epimerase (EC 5.1.3.2). Genes: SAMN05421736_106146 (A0A1H3QGX7), SAMN05421736_10844 (A0A1H3RCE1)
  UDP-alpha-D-glucose = UDP-alpha-D-galactose [RHEA:22168]
